MapMan bin: Cell wall organisation > hemicellulose > heteromannan > biosynthesis > galactoglucomannan galactosyltransferase (MUCI10)
Species: Oryza brachyantha
Database: MapMan bin assignment (PLAZA 5.0)
Identifier: 21.2.3.1.3
Parent bin: Cell wall organisation > hemicellulose > heteromannan > biosynthesis

Genes assigned to this bin (1):
- LOC102713778 (probable glycosyltransferase 6)
